Pentose phosphate pathway in Candidatus Tachikawaea gelatinosa UwTKB

Genome GCF_000828815.1 (Gammaproteobacteria); 6 of 8 orthologous groups present.

- Zwf, Glucose-6-phosphate dehydrogenase (COG0364; EC 1.1.1.49): TGUWTKB_RS02450 (WP_041063252.1, 492 aa)
- Gnd, 6-phosphogluconate dehydrogenase (COG0362; EC 1.1.1.44): TGUWTKB_RS02105 (WP_041063108.1, 468 aa)
- Rpe, Ribulose-5-phosphate 3-epimerase (COG0036; EC 5.1.3.1): TGUWTKB_RS01655 (WP_041062929.1, 222 aa)
- RpiA, Ribose 5-phosphate isomerase A (COG0120; EC 5.3.1.6): TGUWTKB_RS02270 (WP_041063165.1, 221 aa)
- TktA, Transketolase (COG0021; EC 2.2.1.1): TGUWTKB_RS02285 (WP_041063173.1, 664 aa)
- TalB, Transaldolase (COG0176; EC 2.2.1.2): TGUWTKB_RS02980 (WP_041063394.1, 318 aa)
Not found in this genome: Pgl (COG0363), RpiB (COG0698)
